Organism: Tripterygium wilfordii
Source: MapMan bin assignment (PLAZA 5.0)

DCMP deaminase (1):
TWI39G0919

Deoxyuridine triphosphatase (3):
TWI12G0235 TWI36G0248 TWI56G0048

Deoxyguanidine triphosphatase (2):
TWI18G0345, TWI56G0688

MapMan bin: Nucleotide metabolism > deoxynucleotides > catabolism
Identifier: 6.3.3
Parent bin: Nucleotide metabolism > deoxynucleotides
Child terms with annotated genes: Nucleotide metabolism > deoxynucleotides > catabolism > dCMP deaminase (1); Nucleotide metabolism > deoxynucleotides > catabolism > deoxyuridine triphosphatase (DUT) (3); Nucleotide metabolism > deoxynucleotides > catabolism > deoxyguanidine triphosphatase (VEN4) (2)
